Pathway: Tyrosine metabolism - Dactylosporangium roseum
KEGG pathway dros00350
Organism: Dactylosporangium roseum (Prokaryotes > Bacteria > Actinomycetota > Dactylosporangium)
Projected from a reference pathway through KEGG orthologs, so not all of it need apply to this organism.
Only part of this genome's gene assignments is listed here.
Class: Metabolism > Amino acid metabolism

## Reactions
* L-Tyrosine <=> 3-(4-Hydroxyphenyl)pyruvate. L-Tyrosine + 2-Oxoglutarate <=> 3-(4-Hydroxyphenyl)pyruvate + L-Glutamate (R00734, EC 2.6.1.1). Catalysed by aspartate aminotransferase: Drose_24850.
* 3-(4-Hydroxyphenyl)pyruvate => Homogentisate. 3-(4-Hydroxyphenyl)pyruvate + Oxygen <=> Homogentisate + CO2 (R02521, EC 1.13.11.27). Catalysed by 4-hydroxyphenylpyruvate dioxygenase: hppD (Drose_01420).
* 4-Fumarylacetoacetate => Acetoacetate + Fumarate. Acetoacetate + Fumarate <=> 4-Fumarylacetoacetate + H2O (R01364, EC 3.7.1.2). Catalysed by fumarylacetoacetase: fahA (Drose_01395).
* Succinate semialdehyde => Succinate. Succinate semialdehyde + NAD+ + H2O <=> Succinate + NADH + H+ (R00713, EC 1.2.1.16). Catalysed by succinate-semialdehyde dehydrogenase / glutarate-semialdehyde dehydrogenase: Drose_13925.
* Succinate semialdehyde => Succinate. Succinate semialdehyde + NADP+ + H2O <=> Succinate + NADPH + H+ (R00714, EC 1.2.1.16, 1.2.1.79). Catalysed by succinate-semialdehyde dehydrogenase / glutarate-semialdehyde dehydrogenase: Drose_13925.
* 3,4-Dihydroxyphenylethyleneglycol <=> 3,4-Dihydroxymandelaldehyde. 3,4-Dihydroxyphenylethyleneglycol + NAD+ <=> 3,4-Dihydroxymandelaldehyde + NADH + H+ (R04880, EC 1.1.1.1). Catalysed by S-(hydroxymethyl)glutathione dehydrogenase / alcohol dehydrogenase: Drose_28270; alcohol dehydrogenase, propanol-preferring: Drose_21355, Drose_24965.
